UTP and CTP de novo biosynthesis

Organism: Humulus lupulus
Source: HopCyc enzyme list, placed on PMN pathways by enzyme name (computationally predicted pathway/genome database)

Identifier: PWY-7176
Pathway class: Pyrimidine Ribonucleotide De Novo Biosynthesis
Part of: superpathway of pyrimidine deoxyribonucleotides de novo biosynthesis; superpathway of pyrimidine ribonucleosides salvage; superpathway of pyrimidine ribonucleotides de novo biosynthesis; superpathway of pyrimidine nucleobases salvage
Linked pathways: UMP -> pyrimidine nucleobases salvage I -> UMP biosynthesis I; CTP -> pyrimidine deoxyribonucleotides de novo biosynthesis I
Evidence in the reference record: experimental

Summary (from the reference record of this pathway):
General Background Pyrimidine and purine nucleotides are found in all living organisms. They are essential components of nucleic acids, and play a crucial role in growth, development and reproduction, as well as in a large number of essential metabolic progressions such as interconversions from sugars to polysaccharides, glycoproteins and phospholipids [PMID 9576794, 12369616, 16024685, 16669783]. The de novo pyrimidine nucleotide biosynthetic pathway (see UMP biosynthesis I) converts hydrogencarbonate, L-glutamine, L-aspartate and 5-phospho-α-D-ribose 1-diphosphate (PRPP) to UMP (UMP). This pathway appears to be one of the most ancient biochemical pathways as it is evolutionary conserved in all species. UMP is subsequently converted to other pyrimidines, as described in this pathway. About This Pathway The de novo biosynthesis of pyrimidine nucleotides starts with UMP, and proceeds via UDP to UTP. CTP is only formed de novo by deamination of UTP. The first enzyme of the pathway, UMP kinase, catalyzes the phosphorylation of UMP to form UDP. The eukaryotic enzyme also catalyzes the phosphorylation of CMP to CDP, and was thus named UMP/CMP kinase [PMID 15604701]. The next enzyme in the pathway, nucleoside diphosphate kinase (NDK), catalyzes a reaction in which the terminal phosphate of a nucleoside-triphosphate is transferred to a nucleoside-diphosphate - in this case, the transfer of a phosphate from the purine ATP to the pyrimidine UDP, forming UTP. The enzyme has a broad substrate specificity, and is involved in the biosynthesis of several nucleoside-triphosphates, including formation of CTP from CDP. In the plant Arabidopsis thaliana the enzyme is encoded by a small gene family and has been demonstrated to mediate polar auxin transport [PMID 15927941] and interact with other proteins conferring stress tolerance [PMID 12506203]. Interconversion between thymidine and cytidine nucleotides is made possible by the glutamine (or ammonia)-dependent enzyme CTP synthase.

Steps:
1. ATP + UMP => ADP + UDP (EC 2.7.4.22, 2.7.4.14; RXN-12002)
   enzyme: UMP kinase, encoded by 000942F.G21, 006191F.G2, 007266F.G7, 002508F.G21, 002508F.G13, 001201F.G17, 000496F.G41, 004327F.G2
2. ATP + UDP => ADP + UTP (EC 2.7.4.6; UDPKIN-RXN)
   no enzyme is linked to this step in the database
3. ATP + UTP + L-glutamine + H2O => 2 H+ + ADP + phosphate + CTP + L-glutamate (EC 6.3.4.2; CTPSYN-RXN)
   enzyme: CTP synthetase, encoded by 000023F.G63, 000200F.G52, 001196F.G37, 000334F.G17

Genes (12): 000942F.G21, 006191F.G2, 007266F.G7, 002508F.G21, 002508F.G13, 001201F.G17, 000496F.G41, 004327F.G2, 000023F.G63, 000200F.G52, 001196F.G37, 000334F.G17
